Pathway: Glyoxylate and dicarboxylate metabolism - Thomasclavelia spiroformis
KEGG pathway tsf00630
Organism: Thomasclavelia spiroformis (Prokaryotes > Bacteria > other Bacillota > Thomasclavelia)
Projected from a reference pathway through KEGG orthologs, so not all of it need apply to this organism.
Class: Metabolism > Carbohydrate metabolism

Reactions:
* 2-Phosphoglycolate => Glycolate. 2-Phosphoglycolate + H2O <=> Glycolate + Orthophosphate (R01334, EC 3.1.3.18). Catalysed by phosphoglycolate phosphatase: NQ543_01370, NQ543_04245.
* Glyoxylate + L-Glutamate => 2-Oxoglutarate + Glycine. Glycine + 2-Oxoglutarate <=> Glyoxylate + L-Glutamate (R00372, EC 2.6.1.-). Catalysed by 2-aminoadipate transaminase: NQ543_09360.
* Glyoxylate => Glycine. L-Alanine + Glyoxylate <=> Pyruvate + Glycine (R00369, EC 2.6.1.-). Catalysed by 2-aminoadipate transaminase: NQ543_09360.
* Glycine => L-Serine. 5,10-Methylenetetrahydrofolate + Glycine + H2O <=> Tetrahydrofolate + L-Serine (R00945, EC 2.1.2.1). Catalysed by glycine hydroxymethyltransferase: NQ543_00345.
* Acetyl-CoA + Oxaloacetate <=> Citrate. Citrate + CoA <=> Acetyl-CoA + H2O + Oxaloacetate (R00351, EC 2.3.3.5). Catalysed by 2-methylcitrate synthase: NQ543_05450.
* L-Glutamate => L-Glutamine. ATP + L-Glutamate + Ammonia <=> ADP + Orthophosphate + L-Glutamine (R00253, EC 6.3.1.2). Catalysed by glutamine synthetase: NQ543_01060, NQ543_05200, NQ543_09935.
* L-Glutamine + 2-Oxoglutarate => L-Glutamate. 2 L-Glutamate + 2 Oxidized ferredoxin <=> L-Glutamine + 2-Oxoglutarate + 2 Reduced ferredoxin + 2 H+ (R00021, EC 1.4.7.1). Catalysed by glutamate synthase (ferredoxin): gltB (NQ543_09925).
* D-Glycerate => 2-Phospho-D-glycerate. D-Glycerate + ATP <=> 2-Phospho-D-glycerate + ADP (R08572, EC 2.7.1.165). Catalysed by glycerate 2-kinase: NQ543_03370.
* Ethylene glycol <=> Glycolaldehyde. Ethylene glycol + NAD+ <=> Glycolaldehyde + NADH + H+ (R01781, EC 1.1.1.77). Catalysed by lactaldehyde reductase: fucO (NQ543_02715).
